Vesicle trafficking > post-Golgi trafficking > clathrin coated vesicle (CCV) machinery > AP-5 cargo adaptor complex
Medicago truncatula, MapMan bin assignment (PLAZA 5.0)

Identifier: 22.3.1.6
Parent bin: Vesicle trafficking > post-Golgi trafficking > clathrin coated vesicle (CCV) machinery
Child terms with annotated genes: Vesicle trafficking > post-Golgi trafficking > clathrin coated vesicle (CCV) machinery > AP-5 cargo adaptor complex > large subunit zeta (AP5Z) (1); Vesicle trafficking > post-Golgi trafficking > clathrin coated vesicle (CCV) machinery > AP-5 cargo adaptor complex > large subunit beta (AP5B) (1); Vesicle trafficking > post-Golgi trafficking > clathrin coated vesicle (CCV) machinery > AP-5 cargo adaptor complex > medium subunit mu (AP5M) (1)

Vesicle trafficking > post-Golgi trafficking > clathrin coated vesicle (CCV) machinery > AP-5 cargo adaptor complex > large subunit zeta (AP5Z) (1):
- Medtr4g081050

Vesicle trafficking > post-Golgi trafficking > clathrin coated vesicle (CCV) machinery > AP-5 cargo adaptor complex > large subunit beta (AP5B) (1):
Medtr4g074460

Vesicle trafficking > post-Golgi trafficking > clathrin coated vesicle (CCV) machinery > AP-5 cargo adaptor complex > medium subunit mu (AP5M) (1):
- Medtr4g118010
